Nicotinate and nicotinamide metabolism - Coprococcus sp. ART55/1
KEGG pathway coo00760
Organism: Coprococcus sp. ART55/1 (Prokaryotes > Bacteria > Clostridia > Coprococcus)
Derived from the reference map by orthology, which does not show that the pathway is active here.
Class: Metabolism > Metabolism of cofactors and vitamins

## NAD biosynthesis, aspartate => quinolinate => NAD (module M00115, partly present)
(1) L-Aspartate => Iminoaspartate. L-Aspartate + Oxygen <=> Iminoaspartate + Hydrogen peroxide (R00481, EC 1.4.3.16). Catalysed by L-aspartate oxidase: CCU_24280.
(2) Iminoaspartate => Quinolinate. Quinolinate + 2 H2O + Orthophosphate <=> Iminoaspartate + Glycerone phosphate (R04292, EC 2.5.1.72). Catalysed by quinolinate synthase: CCU_24250.
(3) Quinolinate => Nicotinate D-ribonucleotide. Nicotinate D-ribonucleotide + Diphosphate + CO2 <=> Quinolinate + 5-Phospho-alpha-D-ribose 1-diphosphate (R03348, EC 2.4.2.19). Catalysed by nicotinate-nucleotide pyrophosphorylase (carboxylating): CCU_24270.
(4) Nicotinate D-ribonucleotide <=> Deamino-NAD+. ATP + Nicotinate D-ribonucleotide <=> Diphosphate + Deamino-NAD+ (R03005, EC 2.7.7.1). Catalysed by HTH-type transcriptional regulator, transcriptional repressor of NAD biosynthesis genes: CCU_14120.
(5) Deamino-NAD+ => NAD+. ATP + Deamino-NAD+ + L-Glutamine + H2O <=> AMP + Diphosphate + NAD+ + L-Glutamate (R00257, EC 6.3.5.1). Catalysed by NAD+ synthase (glutamine-hydrolysing): CCU_07450.

## Further reactions
- Nicotinate D-ribonucleotide <=> Nicotinate. Nicotinate D-ribonucleotide + Diphosphate + ADP + Orthophosphate <=> Nicotinate + 5-Phospho-alpha-D-ribose 1-diphosphate + ATP + H2O + H+ (R01724, EC 6.3.4.21). Catalysed by nicotinate phosphoribosyltransferase: CCU_20290.
- Deamino-NAD+ => Nicotinate D-ribonucleotide. Deamino-NAD+ + H2O <=> AMP + Nicotinate D-ribonucleotide (R03004, EC 3.6.1.22). Catalysed by NAD+ diphosphatase: CCU_14050.
- NAD+ => Nicotinamide D-ribonucleotide. NAD+ + H2O <=> AMP + Nicotinamide D-ribonucleotide (R00103, EC 3.6.1.22). Catalysed by NAD+ diphosphatase: CCU_14050.
- Nicotinamide D-ribonucleotide <=> NAD+. ATP + Nicotinamide D-ribonucleotide <=> Diphosphate + NAD+ (R00137, EC 2.7.7.1). Catalysed by HTH-type transcriptional regulator, transcriptional repressor of NAD biosynthesis genes: CCU_14120.
- NAD+ => NADP+. ATP + NAD+ <=> ADP + NADP+ (R00104, EC 2.7.1.23). Catalysed by NAD+ kinase: CCU_06890.
- NAD+ => Nicotinamide. NAD+ + Histone N6-acetyl-L-lysine + H2O <=> Nicotinamide + Histone-L-lysine + O-Acetyl-ADP-ribose + H+ (R10633, EC 2.3.1.286). Catalysed by NAD-dependent protein deacetylase/lipoamidase: CCU_12910.
- NAD+ => Nicotinamide. NAD+ + Protein N6-acetyl-L-lysine + H2O <=> Nicotinamide + Protein lysine + O-Acetyl-ADP-ribose + H+ (R10634, EC 2.3.1.286). Catalysed by NAD-dependent protein deacetylase/lipoamidase: CCU_12910.
- Nicotinamide-beta-riboside => Nicotinamide D-ribonucleotide. ATP + Nicotinamide-beta-riboside <=> ADP + Nicotinamide D-ribonucleotide (R02324, EC 2.7.1.22). Catalysed by HTH-type transcriptional regulator, transcriptional repressor of NAD biosynthesis genes: CCU_14120.
